# Dechloromonas sp.

Carbohydrate-active enzymes of this genome, by CAZy family (locus or protein name [GenBank protein]).
Taxonomy ID: 1917218
Lineage: cellular organisms; Bacteria; Pseudomonadati; Pseudomonadota; Betaproteobacteria; Rhodocyclales; Azonexaceae; Dechloromonas; unclassified Dechloromonas
Glycoside Hydrolases (GH) in 18 proteins; GlycosylTransferases (GT) in 34 proteins; Carbohydrate Esterases (CE) in 4 proteins; Carbohydrate-Binding Modules (CBM) in 3 proteins

GH3 (2): HT580_06075 (NagZ) [QKV56843.1]; HT580_09770 [QKV57481.1]
GH19 (1): HT580_07535 [QKV57092.1]
GH23 (6): HT580_04230 (MltF) [QKV56532.1]; HT580_15595 [QKV58425.1]; HT580_05380 [QKV56727.1]; HT580_08460 [QKV57255.1]; HT580_06765 [QKV56956.1]; HT580_11660 [QKV57789.1]
GH23+CBM50 (1): HT580_04385 [QKV56558.1]
GH33 (1): HT580_11420 [QKV57752.1]
GH57 (1): HT580_11245 [QKV57725.1]
GH102 (1): HT580_12680 [QKV57957.1]
GH103 (2): HT580_05175 (MltB) [QKV56694.1]; HT580_10075 [QKV57535.1]
GH171 (1): HT580_12725 [QKV57966.1]
GHnc (2): HT580_14115 [QKV58180.1]; HT580_05995 (MltG) [QKV56833.1]
GT2 (8): HT580_01990 [QKV56166.1]; HT580_15945 [QKV58485.1]; HT580_10370 (fragment) [QKV57587.1]; HT580_10310 [QKV57575.1]; HT580_05035 (PgaC) [QKV56672.1]; HT580_05480 [QKV56745.1]; HT580_10375 (fragment) [QKV57588.1]; HT580_14845 [QKV58305.1]
GT4 (11): HT580_04065 [QKV56507.1]; HT580_02030 [QKV56173.1]; HT580_04060 [QKV56506.1]; HT580_04030 [QKV56503.1]; HT580_04040 (fragment) [QKV56504.1]; HT580_13915 [QKV58147.1]; HT580_05580 [QKV56763.1]; HT580_05595 [QKV56766.1]; HT580_13925 [QKV58149.1]; HT580_11720 [QKV57799.1]; HT580_05585 [QKV56764.1]
GT9 (6): HT580_01455 (WaaF) [QKV56074.1]; HT580_13910 [QKV58146.1]; HT580_13930 (RfaQ) [QKV58150.1]; HT580_13900 [QKV58144.1]; HT580_15950 (WaaC) [QKV58486.1]; HT580_13885 [QKV58141.1]
GT19 (1): HT580_06905 (LpxB) [QKV56982.1]
GT30 (1): HT580_15955 (WaaA) [QKV58487.1]
GT35 (1): HT580_11260 (GlgP) [QKV57727.1]
GT51 (1): HT580_16010 (MtgA) [QKV58497.1]
GT104 (1): HT580_06065 (EarP) [QKV56841.1]
GT121 (2): HT580_13890 [QKV58142.1]; HT580_05530 [QKV56754.1]
GTnc (2): HT580_05465 [QKV56742.1]; HT580_05605 [QKV56768.1]
CE4 (3): HT580_14895 [QKV58314.1]; HT580_05045 (fragment) [QKV56674.1]; HT580_05040 (fragment) [QKV56673.1]
CE11 (1): HT580_00385 [QKV55896.1]
CBM50 (2): HT580_05160 [QKV56691.1]; HT580_14605 [QKV58263.1]